Fatty acid beta-oxidation in Pseudomonas segetis

Class: Lipid metabolism. Proteins placed by automatic annotation (unreviewed entries).

Member: enoyl-CoA hydratase (EC 4.2.1.17); 3-hydroxyacyl-CoA dehydrogenase (EC 1.1.1.35); 3-hydroxybutyryl-CoA epimerase (EC 5.1.2.3); Delta(3)-Delta(2)-enoyl-CoA isomerase (EC 5.3.3.8). Genes: fadB (SAMN05216255_0814, A0A238ZZQ3)
  a (3S)-3-hydroxyacyl-CoA = a (2E)-enoyl-CoA + H2O [RHEA:16105]
  a (3S)-3-hydroxyacyl-CoA + NAD(+) = a 3-oxoacyl-CoA + NADH + H(+) [RHEA:22432]
  a 4-saturated-(3S)-3-hydroxyacyl-CoA = a (3E)-enoyl-CoA + H2O [RHEA:20724]
  (3S)-3-hydroxybutanoyl-CoA = (3R)-3-hydroxybutanoyl-CoA [RHEA:21760]
  a (3E)-enoyl-CoA = a 4-saturated (2E)-enoyl-CoA [RHEA:45228]
  a (3Z)-enoyl-CoA = a 4-saturated (2E)-enoyl-CoA [RHEA:45900]
Member: long-chain-acyl-CoA dehydrogenase (EC 1.3.8.8); medium-chain acyl-CoA dehydrogenase (EC 1.3.8.7). Genes: SAMN05216255_4127 (A0A239J156)
  a long-chain 2,3-saturated fatty acyl-CoA + oxidized [electron-transfer flavoprotein] + H(+) = a long-chain (2E)-enoyl-CoA + reduced [electron-transfer flavoprotein] [RHEA:17721]
  a medium-chain 2,3-saturated fatty acyl-CoA + oxidized [electron-transfer flavoprotein] + H(+) = a medium-chain (2E)-enoyl-CoA + reduced [electron-transfer flavoprotein] [RHEA:14477]
Member: acetyl-CoA C-acyltransferase (EC 2.3.1.16). Genes: fadA (SAMN05216255_0815, A0A239A1J4)
  an acyl-CoA + acetyl-CoA = a 3-oxoacyl-CoA + CoA [RHEA:21564]
Member: 3-hydroxyacyl-CoA dehydrogenase (EC 1.1.1.35). Genes: SAMN05216255_1032 (A0A239AAY8)
  a (3S)-3-hydroxyacyl-CoA + NAD(+) = a 3-oxoacyl-CoA + NADH + H(+) [RHEA:22432]
Other members. Genes: SAMN05216255_1001 (A0A239A906)
